MapMan bin: Protein biosynthesis > aminoacyl-tRNA synthetase activities > cysteine-tRNA ligase
Species: Setaria viridis
Database: MapMan bin assignment (PLAZA 5.0)
Identifier: 17.2.5
Parent bin: Protein biosynthesis > aminoacyl-tRNA synthetase activities

Genes assigned to this bin (2):
- LOC117843001 (cysteine--tRNA ligase CPS1, chloroplastic/mitochondrial)
- LOC117849984 (cysteine--tRNA ligase CPS1, chloroplastic/mitochondrial)
